Organism: Komagataeibacter melaceti. Proteins placed by automatic annotation (unreviewed entries).

Other members. Genes: lspA (DY926_01995, A0A371Z485)

Pathway: lipoprotein biosynthesis (signal peptide cleavage) (protein modification) in Komagataeibacter melaceti.
